Glycosylphosphatidylinositol-anchor biosynthesis in Fusarium longipes

Class: Glycolipid biosynthesis. Proteins placed by automatic annotation (unreviewed entries).

Other members. Genes: FLONG3_10833 (A0A395RK71), FLONG3_10038 (A0A395RSP4), FLONG3_9911 (A0A395RT85), FLONG3_8610 (A0A395S4Q1), FLONG3_8193 (A0A395S7G5), FLONG3_7767 (A0A395SAJ5), FLONG3_7593 (A0A395SBZ3), FLONG3_6712 (A0A395SJS8), FLONG3_5913 (A0A395SRZ7), FLONG3_5610 (A0A395ST62), FLONG3_5514 (A0A395STU7), FLONG3_5353 (A0A395SWA7), FLONG3_4815 (A0A395SY04), FLONG3_2330 (A0A395T5K5), FLONG3_897 (A0A395T8I1), FLONG3_238 (A0A395TAD2)
